# Protein translocation > nucleus > nucleocytoplasmic transport > nuclear pore complex (NPC) > central subcomplex > nucleoporin (NUP54)

Organism: Glycine max
Source: MapMan bin assignment (PLAZA 5.0)

Genes assigned to this bin (2):
- LOC100791608 (nuclear pore complex protein NUP54)
- LOC100797030 (nuclear pore complex protein NUP54)

Identifier: 23.5.1.1.6.4
Parent bin: Protein translocation > nucleus > nucleocytoplasmic transport > nuclear pore complex (NPC) > central subcomplex
